Organism: Sinocyclocheilus anshuiensis. Proteins placed by automatic annotation (unreviewed entries).

Sub-pathway: AMP from adenine
Step 1 of 1: adenine phosphoribosyltransferase (EC 2.4.2.7). Genes: aprt (A0A671LC40)
  AMP + diphosphate = 5-phospho-alpha-D-ribose 1-diphosphate + adenine [RHEA:16609]

Sub-pathway: AMP from adenosine
Step 1 of 1: adenosine kinase (EC 2.7.1.20). Genes: adkb (A0A671KWB1), ENSSANG00000017270.1 (A0A671MTG0), LOC107655429 (A0A671NC04), adka (A0A671PVI6), LOC107676424 (A0A671RUA6)
  adenosine + ATP = AMP + ADP + H(+) [RHEA:20824]

Pathway: AMP biosynthesis via salvage pathway (purine metabolism) in Sinocyclocheilus anshuiensis.
